Cofactor and Prosthetic Group Biosynthesis in Paracoccus sanguinis DSM 29303
Subsystem of EMBL GEMs Paracoccus sanguinis DSM 29303, a genome-scale metabolic model of Paracoccus sanguinis DSM 29303. It holds 128 reactions and 105 genes.
The model file names no subsystems; reactions are grouped by the subsystem or pathway that their identifiers have in BiGG, VMH, KEGG or MetaCyc, so a group may be only a fragment of its pathway.

1. 4-aminobenzoate synthase (ADCL), EC 4.1.3.38
   4-amino-4-deoxychorismate → 4-Aminobenzoate + H+ + Pyruvate  (cytosol)
   Genes: WP_036703912.1

2. Dihydropteroate synthase (DHPS2), EC 2.5.1.15
   4-Aminobenzoate + 6-hydroxymethyl-dihydropterin pyrophosphate → Dihydropteroate + Diphosphate  (cytosol)
   Genes: WP_036732108.1

3. Dihydrofolate synthase (DHFS), EC 6.3.2.17
   ATP + Dihydropteroate + L-Glutamate → ADP + 7,8-Dihydrofolate + H+ + Phosphate  (cytosol)
   Genes: WP_036735528.1

4. Dihydrofolate reductase (DHFR), EC 1.5.1.3
   7,8-Dihydrofolate + H+ + NADPH ⇌ NADP+ + 5,6,7,8-Tetrahydrofolate  (cytosol)

5. 1-deoxy-D-xylulose 5-phosphate synthase (DXPS), EC 2.2.1.7
   Glyceraldehyde 3-phosphate + H+ + Pyruvate → CO2 + 1-deoxy-D-xylulose 5-phosphate  (cytosol)
   Genes: WP_081969144.1

6. 1-deoxy-D-xylulose reductoisomerase (DXPRIi), EC 1.1.1.267
   1-deoxy-D-xylulose 5-phosphate + H+ + NADPH → 2-C-methyl-D-erythritol 4-phosphate + NADP+  (cytosol)

7. 2-C-methyl-D-erythritol 4-phosphate cytidylyltransferase (MEPCT), EC 2.7.7.60
   2-C-methyl-D-erythritol 4-phosphate + CTP + H+ → 4-(cytidine 5'-diphospho)-2-C-methyl-D-erythritol + Diphosphate  (cytosol)

8. 4-(cytidine 5'-diphospho)-2-C-methyl-D-erythritol kinase (CDPMEK), EC 2.7.1.148
   4-(cytidine 5'-diphospho)-2-C-methyl-D-erythritol + ATP → 2-phospho-4-(cytidine 5'-diphospho)-2-C-methyl-D-erythritol + ADP + H+  (cytosol)
   Genes: WP_074826313.1

9. 2-C-methyl-D-erythritol 2,4-cyclodiphosphate synthase (MECDPS), EC 4.6.1.12
   2-phospho-4-(cytidine 5'-diphospho)-2-C-methyl-D-erythritol → 2-C-methyl-D-erythritol 2,4-cyclodiphosphate + CMP  (cytosol)
   Genes: WP_052176186.1

10. 2C-methyl-D-erythritol 2,4 cyclodiphosphate dehydratase (MECDPDH2)
   2-C-methyl-D-erythritol 2,4-cyclodiphosphate + NADH → 1-hydroxy-2-methyl-2-(E)-butenyl 4-diphosphate + H2O + NAD+  (cytosol)
   Genes: WP_052176628.1

11. 1-hydroxy-2-methyl-2-(E)-butenyl 4-diphosphate reductase (dmpp) (DMPPS), EC 1.17.1.2
   H+ + 1-hydroxy-2-methyl-2-(E)-butenyl 4-diphosphate + NADH → Dimethylallyl diphosphate + H2O + NAD+  (cytosol)
   Genes: WP_036700651.1 or WP_036734534.1

12. Dimethylallyltranstransferase (DMATT), EC 2.5.1.1
   Dimethylallyl diphosphate + Isopentenyl diphosphate → Geranyl diphosphate + Diphosphate  (cytosol)
   Genes: WP_036733909.1 or WP_036735781.1 or WP_052176616.1

13. Geranyltranstransferase (GRTT), EC 2.5.1.10
   Geranyl diphosphate + Isopentenyl diphosphate → Farnesyl diphosphate + Diphosphate  (cytosol)
   Genes: WP_036733909.1 or WP_036735781.1 or WP_052176616.1 or WP_074826886.1

14. Heme O synthase (HEMEOS), EC 2.5.1.-
   Farnesyl diphosphate + H2O + Protoheme → Heme O + Diphosphate  (cytosol)
   Genes: WP_081969213.1

15. Octaprenyl pyrophosphate synthase (OCTDPS), EC 2.5.1.90
   Farnesyl diphosphate + 5 Isopentenyl diphosphate → All-trans-Octaprenyl diphosphate + 5 Diphosphate  (cytosol)
   Genes: WP_036735781.1

16. 1,4-dihydroxy-2-naphthoate octaprenyltransferase (DHNAOT)
   1,4-Dihydroxy-2-naphthoate + All-trans-Octaprenyl diphosphate → 2-Demethylmenaquinone 8 + CO2 + H+ + Diphosphate  (cytosol)

17. S-adenosylmethione:2-demethylmenaquinone methyltransferase (AMMQT8_2)
   2-Demethylmenaquinone 8 + S-Adenosyl-L-methionine → S-Adenosyl-L-homocysteine + H+ + Menaquinone 8  (cytosol)
   Genes: WP_052176176.1

18. Hydroxybenzoate octaprenyltransferase (HBZOPT), EC 2.5.1.39
   4-Hydroxybenzoate + All-trans-Octaprenyl diphosphate → 3-Octaprenyl-4-hydroxybenzoate + Diphosphate  (cytosol)
   Genes: WP_036736103.1

19. Octaprenyl-hydroxybenzoate decarboxylase (OPHBDC), EC 4.1.1.98
   3-Octaprenyl-4-hydroxybenzoate + H+ → 2-Octaprenylphenol + CO2  (cytosol)

20. 2-Octaprenylphenol hydroxylase (OPHHX)
   2-Octaprenylphenol + 0.5 O2 → 2-Octaprenyl-6-hydroxyphenol  (cytosol)
   Genes: WP_036731200.1

21. Undecaprenyl diphosphate synthase (UDCPDPS), EC 2.5.1, 2.5.1.31, 2.5.1.
   Farnesyl diphosphate + 8 Isopentenyl diphosphate → 8 Diphosphate + Undecaprenyl diphosphate  (cytosol)
   Genes: WP_036704070.1

22. Isopentenyl-diphosphate D-isomerase (IPDDI), EC 5.3.3.2
   Isopentenyl diphosphate ⇌ Dimethylallyl diphosphate  (cytosol)
   Genes: WP_074826883.1

23. 1-hydroxy-2-methyl-2-(E)-butenyl 4-diphosphate reductase (ipdp) (IPDPS), EC 1.17.1.2
   H+ + 1-hydroxy-2-methyl-2-(E)-butenyl 4-diphosphate + NADH → H2O + Isopentenyl diphosphate + NAD+  (cytosol)
   Genes: WP_036700651.1 or WP_036734534.1

24. Pyridoxine 5'-phosphate synthase (PDX5PS)
   1-deoxy-D-xylulose 5-phosphate + NAD+ + O-Phospho-4-hydroxy-L-threonine → CO2 + H+ + 2 H2O + NADH + Pyridoxine 5'-phosphate + Phosphate  (cytosol)
   Genes: WP_036734870.1 or (WP_036709772.1 and WP_036734870.1)

25. Pyridoxine 5'-phosphate oxidase (PDX5POi), EC 1.4.3.5
   O2 + Pyridoxine 5'-phosphate → Hydrogen peroxide + Pyridoxal 5'-phosphate  (cytosol)
   Genes: WP_036732198.1 or WP_036736250.1

26. D-alanine transaminase (ALATA_D2)
   D-Alanine + Pyridoxal 5'-phosphate → Pyridoxamine 5'-phosphate + Pyruvate  (cytosol)
   Genes: WP_036732086.1

27. Hypothetical enyme (HYPOE), EC 3.1.3.74
   H2O + Pyridoxamine 5'-phosphate → Phosphate + Pyridoxamine  (cytosol)

28. Pyridoxamine 5'-phosphate oxidase (PYAM5PO), EC 1.4.3.5
   H2O + O2 + Pyridoxamine 5'-phosphate → Hydrogen peroxide + Ammonium + Pyridoxal 5'-phosphate  (cytosol)
   Genes: WP_036732198.1 or WP_036736250.1

29. Alanine transaminase (ALATA_L2)
   L-Alanine + Pyridoxal 5'-phosphate → Pyridoxamine 5'-phosphate + Pyruvate  (cytosol)
   Genes: WP_036732086.1

30. Thiazole phosphate synthesis (THZPSN)
   ATP + L-Cysteine + 1-deoxy-D-xylulose 5-phosphate + L-Tyrosine → 4-Methyl-5-(2-phosphoethyl)-thiazole + L-Alanine + AMP + CO2 + H+ + H2O + Diphosphate + 4-Hydroxy-benzyl alcohol  (cytosol)
   Genes: WP_036702303.1

31. Thiamine-phosphate diphosphorylase (TMPPP), EC 2.5.1.3
   2-Methyl-4-amino-5-hydroxymethylpyrimidine diphosphate + 4-Methyl-5-(2-phosphoethyl)-thiazole + H+ → Diphosphate + Thiamin monophosphate  (cytosol)
   Genes: WP_081969211.1

32. Thiamine-phosphate kinase (TMPK), EC 2.7.4.16
   ATP + Thiamin monophosphate → ADP + Thiamine diphosphate  (cytosol)

33. S-adenosylmethione:2-demthylmenaquinole methyltransferase (menaquinone 8) (AMMQLT8), EC 2.1.1.163
   2-Demethylmenaquinol 8 + S-Adenosyl-L-methionine → S-Adenosyl-L-homocysteine + H+ + Menaquinol 8  (cytosol)
   Genes: WP_036734075.1 or WP_052176176.1

34. Biotin synthase (ala-L producing) (BTS2)
   L-Cysteine + Dethiobiotin → L-Alanine + Biotin + 2 H+  (cytosol)
   Genes: WP_081969145.1

35. Biotin synthase (BTS3r), EC 2.8.1.6
   Dethiobiotin + 2 Sulfur ⇌ Biotin + Hydrogen sulfide  (cytosol)

36. Biotin synthase (BTS4), EC 2.8.1.6
   S-Adenosyl-L-methionine + Dethiobiotin + Sulfur → Biotin + 5'-Deoxyadenosine + H+ + L-Methionine  (cytosol)
   Genes: WP_081969145.1

37. 5'-deoxyadenosine nuclosidase (5DOAN)
   5'-Deoxyadenosine + H2O → 5'-deoxyribose + Adenine  (cytosol)

38. Cyclic pyranopterin monophosphate synthase (CPMPS), EC 4.1.99.18
   GTP + H2O → Cyclic pyranopterin monophosphate + Diphosphate  (cytosol)
   Genes: WP_036731007.1 and WP_036736115.1

39. Molybdopterin synthase (MPTS)
   Cyclic pyranopterin monophosphate + Cu2+ + 2 MoaD Protein with thiocarboxylate → 5 H+ + 2 MoaD Protein with carboxylate + Molybdopterin  (cytosol)
   Genes: WP_036732216.1 and WP_036732218.1

40. Molybdopterin synthase sulfurylase (MPTSS)
   ATP + H+ + MoaD Protein with carboxylate → MoaD Protein with bound AMP + Diphosphate  (cytosol)
   Genes: WP_036735408.1 or WP_074826466.1

41. MoaD sulfuration (nadh, assumed) (MOADSUx)
   IscS with bound sulfur + MoaD Protein with bound AMP + NADH → AMP + IscS sulfur acceptor protein + MoaD Protein with thiocarboxylate + NAD+  (cytosol)

42. ISC Cysteine desulfuration (ICYSDS)
   L-Cysteine + IscS sulfur acceptor protein → L-Alanine + IscS with bound sulfur  (cytosol)
   Genes: WP_036735840.1

43. Molybdopterin adenylyltransferase (MPTAT), EC 2.7.7.75
   ATP + H+ + Molybdopterin → Adenylated molybdopterin + Diphosphate  (cytosol)
   Genes: WP_036703172.1

44. Bis-molybdenum cofactor synthase (BMOCOS)
   Molybdenum cofactor + Adenylated molybdopterin → AMP + Bis-molybdenum cofactor + Cu2+  (cytosol)
   Genes: WP_036736122.1

45. Bis-molybdopterin guanine dinucleotide synthase (single GDP) (BMOGDS1)
   Bis-molybdenum cofactor + GTP + H+ → Bis-molybdopterin mono-guanine dinucleotide + Diphosphate  (cytosol)
   Genes: WP_052176371.1

46. Bis-molybdopterin guanine dinucleotide synthase (BMOGDS2)
   Bis-molybdopterin mono-guanine dinucleotide + GTP + H+ → Bis-molybdopterin guanine dinucleotide + Diphosphate  (cytosol)
   Genes: WP_052176371.1

47. Molybdenum cofactor synthase (MOCOS)
   2 H+ + Molybdate + Adenylated molybdopterin → AMP + Cu2+ + H2O + Molybdenum cofactor  (cytosol)
   Genes: WP_036736122.1

48. 3,4-Dihydroxy-2-butanone-4-phosphate synthase (DB4PS), EC 4.1.99.12
   D-Ribulose 5-phosphate → 3,4-dihydroxy-2-butanone 4-phosphate + Formate + H+  (cytosol)
   Genes: WP_036732258.1 or WP_036735928.1

49. Riboflavin synthase (RBFSa), EC 2.5.1.78
   4-(1-D-Ribitylamino)-5-aminouracil + 3,4-dihydroxy-2-butanone 4-phosphate → 6,7-Dimethyl-8-(1-D-ribityl)lumazine + 2 H2O + Phosphate  (cytosol)

50. Riboflavin synthase (RBFSb), EC 2.5.1.9
   2 6,7-Dimethyl-8-(1-D-ribityl)lumazine → 4-(1-D-Ribitylamino)-5-aminouracil + Riboflavin  (cytosol)
   Genes: WP_036704248.1 or WP_036735927.1

51. Riboflavin kinase (RBFK), EC 2.7.1.26
   ATP + Riboflavin → ADP + FMN + H+  (cytosol)
   Genes: WP_036709037.1

52. FMN adenylyltransferase (FMNAT), EC 2.7.7.2
   ATP + FMN + H+ → FAD + Diphosphate  (cytosol)
   Genes: WP_036709037.1

53. FMN reductase (FMNRx), EC 1.5.1.42
   FMN + H+ + NADH → Reduced FMN + NAD+  (cytosol)
   Genes: WP_036702920.1 or WP_036731371.1 or WP_036734265.1

54. FMN reductase (FMNRx2), EC 1.5.1.39
   FMN + H+ + NADPH → Reduced FMN + NADP+  (cytosol)
   Genes: WP_036702920.1 or WP_036731371.1

55. Erythrose 4-phosphate dehydrogenase (E4PD), EC 1.2.1.72
   D-Erythrose 4-phosphate + H2O + NAD+ ⇌ 4-Phospho-D-erythronate + 2 H+ + NADH  (cytosol)
   Genes: WP_036732187.1

56. Erythronate 4-phosphate (4per) dehydrogenase (PERD), EC 1.1.1.290
   4-Phospho-D-erythronate + NAD+ ⇌ H+ + NADH + 2-Oxo-3-hydroxy-4-phosphobutanoate  (cytosol)

57. O-Phospho-4-hydroxy-L-threonine:2-oxoglutarate aminotransferase (OHPBAT), EC 2.6.1.52
   L-Glutamate + 2-Oxo-3-hydroxy-4-phosphobutanoate ⇌ 2-Oxoglutarate + O-Phospho-4-hydroxy-L-threonine  (cytosol)

58. 4-Hydroxy-L-threonine synthase (4HTHRS), EC 4.2.3.1
   H2O + O-Phospho-4-hydroxy-L-threonine → 4-Hydroxy-L-threonine + Phosphate  (cytosol)
   Genes: WP_036735478.1

59. 4-Hydroxy-L-threonine kinase (4HTHRK), EC 2.7.1
   4-Hydroxy-L-threonine + ATP → ADP + H+ + O-Phospho-4-hydroxy-L-threonine  (cytosol)

60. FAD reductase (FADRx), EC 1.5.1.45
   FAD + H+ + NADH → FADH2 + NAD+  (cytosol)
   Genes: WP_036734003.1

61. GDP diphosphokinase (GDPDPK), EC 2.7.6.5
   ATP + GDP → AMP + H+ + Guanosine 3',5'-bis(diphosphate)  (cytosol)
   Genes: WP_036707896.1

62. Guanosine-3',5'-bis(diphosphate) 3'-diphosphatase (PPGPPDP), EC 3.1.7.2
   H2O + Guanosine 3',5'-bis(diphosphate) → GDP + Diphosphate  (cytosol)
   Genes: WP_036707896.1

63. Gamma-glutamylcysteine synthetase (GLUCYS), EC 6.3.2.2
   ATP + L-Cysteine + L-Glutamate → ADP + Gamma-L-Glutamyl-L-cysteine + H+ + Phosphate  (cytosol)

64. Glutathione synthetase (GTHS), EC 6.3.2.3
   ATP + Gamma-L-Glutamyl-L-cysteine + Glycine → ADP + Reduced glutathione + H+ + Phosphate  (cytosol)
   Genes: WP_036736848.1

65. Formaldehyde glutathione ligase (spontaneous) (FALGTHLs), EC 4.4.1.22
   Formaldehyde + Reduced glutathione ⇌ Hydroxymethylglutathione  (cytosol)
   Genes: none (spontaneous)

66. Formaldehyde dehydrogenase (FALDH2), EC 1.1.1, 1.1.1.284
   Hydroxymethylglutathione + NAD+ ⇌ S-Formylglutathione + H+ + NADH  (cytosol)
   Genes: WP_036701093.1

67. S-Formylglutathione hydralase (SFGTHi), EC 3.1.2.12
   S-Formylglutathione + H2O → Formate + Reduced glutathione + H+  (cytosol)
   Genes: WP_036732351.1

68. Glutathione oxidoreductase (GTHOr), EC 1.8.1.7
   Oxidized glutathione + H+ + NADPH ⇌ 2 Reduced glutathione + NADP+  (cytosol)
   Genes: WP_036731265.1

69. GTP cyclohydrolase I (GTPCI), EC 3.5.4.16
   GTP + H2O → 2-Amino-4-hydroxy-6-(erythro-1,2,3-trihydroxypropyl)dihydropteridine triphosphate + Formate + H+  (cytosol)
   Genes: WP_036735267.1 or WP_036736878.1

70. Dihydroneopterin triphosphate pyrophosphatase (DNTPPA), EC 3.6.1.67
   2-Amino-4-hydroxy-6-(erythro-1,2,3-trihydroxypropyl)dihydropteridine triphosphate + H2O → Dihydroneopterin monophosphate + H+ + Diphosphate  (cytosol)
   Genes: WP_036731031.1 or WP_036735315.1 or WP_036735321.1 or WP_036736282.1 or WP_052176315.1

71. Dihydroneopterin monophosphate dephosphorylase (DNMPPA), EC 3.6.1.-
   Dihydroneopterin monophosphate + H2O → Dihydroneopterin + Phosphate  (cytosol)
   Genes: WP_036731031.1 or WP_036735315.1 or WP_036736282.1

72. Dihydroneopterin aldolase reversible (DHNPA2r), EC 4.1.2.25
   Dihydroneopterin ⇌ 6-hydroxymethyl dihydropterin + Glycolaldehyde  (cytosol)
   Genes: WP_036704902.1

73. 6-hydroxymethyl-dihydropterin pyrophosphokinase (HPPK2), EC 2.7.6.3
   6-hydroxymethyl dihydropterin + ATP → 6-hydroxymethyl-dihydropterin pyrophosphate + AMP + H+  (cytosol)
   Genes: WP_036731076.1

74. GTP cyclohydrolase II (25drapp) (GTPCII2), EC 3.5.4.25
   GTP + 3 H2O → 2,5-Diamino-6-(ribosylamino)-4-(3H)-pyrimidinone 5'-phosphate + Formate + 2 H+ + Diphosphate  (cytosol)
   Genes: WP_036732258.1 or WP_036735928.1

75. Diaminohydroxyphosphoribosylaminopryrimidine deaminase (25drapp) (DHPPDA2), EC 3.5.4.26
   2,5-Diamino-6-(ribosylamino)-4-(3H)-pyrimidinone 5'-phosphate + H+ + H2O → 5-Amino-6-(5'-phosphoribosylamino)uracil + Ammonium  (cytosol)
   Genes: WP_036735159.1

76. 5-amino-6-(5-phosphoribosylamino)uracil reductase (APRAUR), EC 1.1.1.193
   5-Amino-6-(5'-phosphoribosylamino)uracil + H+ + NADPH → 5-Amino-6-(5'-phosphoribitylamino)uracil + NADP+  (cytosol)
   Genes: WP_036735159.1

77. Pyrimidine phosphatase (PMDPHT), EC 3.1.3.-
   5-Amino-6-(5'-phosphoribitylamino)uracil + H2O → 4-(1-D-Ribitylamino)-5-aminouracil + Phosphate  (cytosol)

78. GTP diphosphokinase (GTPDPK), EC 2.7.6.5
   ATP + GTP → AMP + Guanosine 3'-diphosphate 5'-triphosphate + H+  (cytosol)
   Genes: WP_036707896.1

79. Guanosine 3'-diphosphate 5'-triphosphate 3'-diphosphatase (GDPTPDP), EC 3.1.7.2
   Guanosine 3'-diphosphate 5'-triphosphate + H2O → GTP + Diphosphate  (cytosol)
   Genes: WP_036707896.1

80. Hydroxymethylpyrimidine kinase (ATP) (HMPK1), EC 2.7.1.49
   4-Amino-5-hydroxymethyl-2-methylpyrimidine + ATP → 4-Amino-2-methyl-5-phosphomethylpyrimidine + ADP + H+  (cytosol)
   Genes: WP_036734774.1

81. Phosphomethylpyrimidine kinase (PMPK), EC 2.7.4.7
   4-Amino-2-methyl-5-phosphomethylpyrimidine + ATP → 2-Methyl-4-amino-5-hydroxymethylpyrimidine diphosphate + ADP  (cytosol)
   Genes: WP_036734774.1

82. Isochorismate synthase (ICHORS), EC 5.4.4.2
   Chorismate ⇌ Isochorismate  (cytosol)

83. Isochorismatase (ICHORT), EC 3.3.2.1
   H2O + Isochorismate → 2,3-Dihydro-2,3-dihydroxybenzoate + Pyruvate  (cytosol)

84. 2,3-dihydro-2,3-dihydroxybenzoate dehydrogenase (DHBD), EC 1.3.1.28
   2,3-Dihydro-2,3-dihydroxybenzoate + NAD+ ⇌ 2,3-Dihydroxybenzoate + H+ + NADH  (cytosol)
   Genes: WP_036736372.1

85. 2,3-dihydroxybenzoate adenylate synthase (DHBS), EC 2.7.7.58
   2,3-Dihydroxybenzoate + ATP + H+ → (2,3-Dihydroxybenzoyl)adenylate + Diphosphate  (cytosol)

86. Enterochelin synthase (ENTCS)
   3 (2,3-Dihydroxybenzoyl)adenylate + 3 L-seryl-AMP → 6 AMP + Enterochelin + 9 H+  (cytosol)
   Genes: WP_081969158.1

87. Lipoyl(octanoyl) transferase (LIPOCT)
   H+ + Octanoyl-ACP (n-C8:0ACP) → Acyl carrier protein + Octanoate (protein bound)  (cytosol)
   Genes: WP_081962579.1

88. Lipoate synthase (LIPOS)
   [4Fe-4S] iron-sulfur cluster + 2 S-Adenosyl-L-methionine + H+ + NAD+ + Octanoate (protein bound) → [2Fe-2S] iron-sulfur cluster + 2 5'-Deoxyadenosine + 2 Fe2+ + Lipoate (protein bound) + 2 L-Methionine + NADH  (cytosol)
   Genes: WP_036704327.1

89. Biotin synthase (BTS5)
   [2Fe-2S] iron-sulfur cluster + S-Adenosyl-L-methionine + Dethiobiotin → [2Fe-1S] desulfurated iron-sulfur cluster + Biotin + 5'-Deoxyadenosine + H+ + L-Methionine  (cytosol)
   Genes: WP_081969145.1

90. SUF [2Fe-2S] regeneration (S2FE2SR)
   [2Fe-1S] desulfurated iron-sulfur cluster + ATP + H2O + SufBCD scaffold complex + SufSE with bound sulfur → ADP + 5 H+ + Phosphate + SufBCD with bound [2Fe-2S] cluster + SufSE sulfur acceptor complex  (cytosol)
   Genes: WP_036700075.1 and WP_036710463.1 and WP_036735844.1 and WP_036735846.1 and WP_052176577.1

91. SUF [2Fe-2S] Synthesis II (S2FE2SS2)
   ATP + FADH2 + 2 Fe2+ + H2O + SufBCD with bound [2Fe-2S] cluster + 2 SufSE with bound sulfur → ADP + FAD + 7 H+ + Phosphate + SufBCD with two bound [2Fe-2S] clusters + 2 SufSE sulfur acceptor complex  (cytosol)

92. SUF [4Fe-4S] Reduction (S4FE4SR)
   FADH2 + 2 H+ + SufBCD with two bound [2Fe-2S] clusters → FAD + SufBCD with bound [4Fe-4S] cluster  (cytosol)
   Genes: WP_036700075.1 and WP_036735846.1 and WP_052176577.1

93. SUF [4Fe-4S] Transfer (S4FE4ST)
   4 H+ + SufBCD with bound [4Fe-4S] cluster → [4Fe-4S] iron-sulfur cluster + SufBCD scaffold complex  (cytosol)

94. SUF Cysteine desulfuration (SCYSDS)
   L-Cysteine + SufSE sulfur acceptor complex → L-Alanine + SufSE with bound sulfur  (cytosol)
   Genes: WP_036710463.1 and WP_036735844.1

95. Ferrochelatase (FCLT), EC 4.99.1.1
   Fe2+ + Protoporphyrin → 2 H+ + Protoheme  (cytosol)
   Genes: WP_074826916.1

96. Sirohydrochlorin ferrochelatase (SHCHF), EC 4.99.1.4
   Fe2+ + Sirohydrochlorin → 3 H+ + Siroheme  (cytosol)
   Genes: WP_036736051.1

97. 3-methyl-2-oxobutanoate hydroxymethyltransferase (MOHMT), EC 2.1.2.11
   3-Methyl-2-oxobutanoate + H2O + 5,10-Methylenetetrahydrofolate → 2-Dehydropantoate + 5,6,7,8-Tetrahydrofolate  (cytosol)
   Genes: WP_036733260.1

98. 2-dehydropantoate 2-reductase (DPR), EC 1.1.1.169
   2-Dehydropantoate + H+ + NADPH → NADP+ + (R)-Pantoate  (cytosol)
   Genes: WP_036700125.1

99. Pantothenate synthase (PANTS), EC 6.3.2.1
   Beta-Alanine + ATP + (R)-Pantoate → AMP + H+ + (R)-Pantothenate + Diphosphate  (cytosol)
   Genes: WP_036733263.1

100. Pantothenate kinase (PNTK), EC 2.7.1.33
   ATP + (R)-Pantothenate → D-4'-Phosphopantothenate + ADP + H+  (cytosol)
   Genes: WP_036699624.1

101. Phosphopantothenate-cysteine ligase (PPNCL2), EC 6.3.2.5
   D-4'-Phosphopantothenate + CTP + L-Cysteine → N-((R)-4-Phosphopantothenoyl)-L-cysteine + CMP + H+ + Diphosphate  (cytosol)
   Genes: WP_036735838.1

102. Phosphopantothenoylcysteine decarboxylase (PPCDC), EC 4.1.1.36
   N-((R)-4-Phosphopantothenoyl)-L-cysteine + H+ → CO2 + Pantetheine 4'-phosphate  (cytosol)
   Genes: WP_036735838.1

103. Pantetheine-phosphate adenylyltransferase (PTPATi), EC 2.7.7.3
   ATP + H+ + Pantetheine 4'-phosphate → Dephospho-CoA + Diphosphate  (cytosol)
   Genes: WP_036707993.1

104. Dephospho-CoA kinase (DPCOAK), EC 2.7.1.24
   ATP + Dephospho-CoA → ADP + CoA + H+  (cytosol)
   Genes: WP_036734413.1

105. NAD diphosphatase (NADDP), EC 3.6.1.9
   H2O + NAD+ → AMP + 2 H+ + NMN  (cytosol)
   Genes: WP_036733890.1 or WP_074826703.1

106. NAD kinase (NADK), EC 2.7.1.23
   ATP + NAD+ → ADP + H+ + NADP+  (cytosol)
   Genes: WP_036710484.1

107. NAD synthase (nh3) (NADS1), EC 6.3.1.5
   ATP + Deamino-NAD+ + Ammonium → AMP + H+ + NAD+ + Diphosphate  (cytosol)
   Genes: WP_036734514.1

108. Nicotinamidase (NNAM), EC 3.5.1.19
   H2O + Nicotinamide → Nicotinate + Ammonium  (cytosol)
   Genes: WP_036730805.1 or WP_036734761.1

109. Nicotinic acid mononucleotide pyrophosphorylase (NAMNPP), EC 6.3.4.21
   ATP + H2O + Nicotinate + 5-Phospho-alpha-D-ribose 1-diphosphate → ADP + Nicotinate D-ribonucleotide + Phosphate + Diphosphate  (cytosol)
   Genes: WP_081962786.1

110. Pyridoxal kinase (PYDXK), EC 2.7.1.35
   ATP + Pyridoxal → ADP + H+ + Pyridoxal 5'-phosphate  (cytosol)

111. (L-seryl)adenylate synthase (SERASr)
   ATP + H+ + L-Serine ⇌ Diphosphate + L-seryl-AMP  (cytosol)
   Genes: WP_074826694.1

112. O-succinylbenzoate-CoA synthase (SUCBZS), EC 4.2.1.113
   2-Succinyl-6-hydroxy-2,4-cyclohexadiene-1-carboxylate → H2O + O-Succinylbenzoate  (cytosol)
   Genes: WP_036734177.1

113. O-succinylbenzoate-CoA ligase (SUCBZL), EC 6.2.1.26
   ATP + CoA + O-Succinylbenzoate → AMP + Diphosphate + O-Succinylbenzoyl-CoA  (cytosol)

114. 1,4-dihydroxy-2-napthoyl-CoA synthase (DHNCOAS)
   H+ + O-Succinylbenzoyl-CoA → 1,4-dihydroxy-2-napthoyl-CoA + H2O  (cytosol)
   Genes: WP_036708400.1

115. 1,4-dihydroxy-2-napthoyl-CoA thioesterase (DHNCOAT)
   1,4-dihydroxy-2-napthoyl-CoA + H2O → CoA + 1,4-Dihydroxy-2-naphthoate + H+  (cytosol)
   Genes: WP_036712860.1

116. Naphthoate synthase (NPHS), EC 4.1.3.36
   O-Succinylbenzoyl-CoA → CoA + 1,4-Dihydroxy-2-naphthoate  (cytosol)
   Genes: WP_036708400.1

117. Coproporphyrinogen oxidase (O2 required) (CPPPGO), EC 1.3.3.3
   Coproporphyrinogen III + 2 H+ + O2 → 2 CO2 + 2 H2O + Protoporphyrinogen IX  (cytosol)
   Genes: WP_052176144.1

118. Protoporphyrinogen oxidase (aerobic) (PPPGO), EC 1.3.3.4
   1.5 O2 + Protoporphyrinogen IX → 3 H2O + Protoporphyrin  (cytosol)
   Genes: WP_036730984.1 or WP_036734430.1

119. Oxygen Independent coproporphyrinogen-III oxidase (CPPPGO2), EC 1.3.99.22
   2 S-Adenosyl-L-methionine + Coproporphyrinogen III → 2 CO2 + 2 5'-Deoxyadenosine + 2 L-Methionine + Protoporphyrinogen IX  (cytosol)
   Genes: WP_036699640.1 or WP_036734400.1

120. Glutamate-1-semialdehyde aminotransferase (G1SAT), EC 5.4.3.8
   L-Glutamate 1-semialdehyde ⇌ 5-Amino-4-oxopentanoate  (cytosol)

121. Porphobilinogen synthase (PPBNGS), EC 4.2.1.24
   2 5-Amino-4-oxopentanoate → H+ + 2 H2O + Porphobilinogen  (cytosol)
   Genes: WP_036734569.1

122. Hydroxymethylbilane synthase (HMBS), EC 4.3.1.8
   H2O + 4 Porphobilinogen → Hydroxymethylbilane + 4 Ammonium  (cytosol)
   Genes: WP_052176606.1

123. Uroporphyrinogen-III synthase (UPP3S), EC 4.2.1.75
   Hydroxymethylbilane → H2O + Uroporphyrinogen III  (cytosol)

124. Uroporphyrinogen methyltransferase (UPP3MT), EC 2.1.1.107
   2 S-Adenosyl-L-methionine + Uroporphyrinogen III → 2 S-Adenosyl-L-homocysteine + Dihydrosirohydrochlorin + H+  (cytosol)
   Genes: WP_036736051.1

125. Sirohydrochlorin dehydrogenase (NAD) (SHCHD2), EC 1.3.1.76
   Dihydrosirohydrochlorin + NAD+ → H+ + NADH + Sirohydrochlorin  (cytosol)
   Genes: WP_036736051.1

126. Uroporphyrinogen decarboxylase (uroporphyrinogen III) (UPPDC1), EC 4.1.1.37
   4 H+ + Uroporphyrinogen III → 4 CO2 + Coproporphyrinogen III  (cytosol)
   Genes: WP_052176146.1

127. Glutamyl-tRNA reductase (GLUTRR), EC 1.2.1.70
   L-Glutamyl-tRNA(Glu) + H+ + NADPH → L-Glutamate 1-semialdehyde + NADP+ + TRNA (Glu)  (cytosol)

128. Glutamyl-tRNA synthetase (GLUTRS), EC 6.1.1.24
   ATP + L-Glutamate + TRNA (Glu) → AMP + L-Glutamyl-tRNA(Glu) + Diphosphate  (cytosol)
   Genes: WP_036733895.1 or WP_036735201.1 or WP_074825944.1